One subsystem of AGORA2 Slackia faecicanis DSM 17537, a genome-scale metabolic model of Slackia faecicanis DSM 17537, version 2.01: 11 reactions and 8 genes.

- N-acetyl-D-mannosamine + ATP -> N-acetyl-D-mannosamine 6-phosphate(2-) + ADP + proton in the cytosol. N-Acetyl-D-Mannosamine Kinase (EC 2.7.1.60), encoded by Slackia_faecicanis_DSM_17537__.RAST.CDS.570. Rhea 25256; KEGG R02705; MetaNetX MNXR95805.
- N-acetyl-D-mannosamine 6-phosphate(2-) <-> N-acetyl-D-glucosamine 6-phosphate(2-) in the cytosol. N-acetylmannosamine 6-phosphate epimerase (EC 5.1.3.9), encoded by Slackia_faecicanis_DSM_17537__.RAST.CDS.569. MetaNetX MNXR81674.
- N-acetyl-D-glucosamine 6-phosphate(2-) + Water -> Acetate + D-Glucosamine 6-phosphate in the cytosol. N-Acetylglucosamine-6-Phosphate Deacetylase (EC 3.5.1.25), encoded by Slackia_faecicanis_DSM_17537__.RAST.CDS.1420. Rhea 22939; KEGG R02059; MetaNetX MNXR95528.
- D-Glucosamine 6-phosphate + Water -> D-Fructose 6-phosphate + Ammonium in the cytosol. Glucosamine-6-Phosphate Deaminase (EC 3.5.99.6), encoded by Slackia_faecicanis_DSM_17537__.RAST.CDS.1421. Rhea 12175; KEGG R00765; MetaNetX MNXR99905.
- D-Fructose 6-phosphate + L-glutamine -> D-Glucosamine 6-phosphate + L-glutamate in the cytosol. Glutamine-Fructose-6-Phosphate Transaminase (EC 2.6.1.16), no gene assigned. MetaNetX MNXR100107.
- N-Acetyl-D-glucosamine 1-phosphate + proton + UTP -> Diphosphate + UDP-N-acetyl-alpha-D-glucosamine(2-) in the cytosol. UDP-N-Acetylglucosamine Diphosphorylase (EC 2.7.7.23), encoded by Slackia_faecicanis_DSM_17537__.RAST.CDS.1013 and Slackia_faecicanis_DSM_17537__.RAST.CDS.1013. MetaNetX MNXR105033.
- UDP-N-acetyl-alpha-D-glucosamine(2-) <-> UDP-N-acetyl-D-mannosamine in the cytosol. UDP-N-acetylglucosamine 2-epimerase (EC 5.1.3.14), no gene assigned. MetaNetX MNXR55976.
- UDP-N-acetyl-D-mannosamine + Undecaprenyl diphospho N-acetyl-glucosamine <-> N-Acetyl-beta-D-mannosaminyl-1,4-N-acetyl-D- glucosaminyldiphosphoundecaprenol + proton + UDP in the cytosol. beta-1,4-N-acetylmannosaminyltransferase (EC 2.4.1.187), no gene assigned. MetaNetX MNXR71097.
- UDP-N-acetyl-alpha-D-glucosamine(2-) <-> UDP-N-acetyl-D-galactosamine(2-) in the cytosol. UDP-N-Acetylglucosamine 4-Epimerase (EC 5.1.3.7), encoded by Slackia_faecicanis_DSM_17537__.RAST.CDS.1773. MetaNetX MNXR55978.
- Phosphoenolpyruvate + UDP-N-acetyl-alpha-D-glucosamine(2-) <-> hydrogenphosphate + UDP-N-acetyl-3-O-(1-carboxyvinyl)-D-glucosamine in the cytosol. UDP-N-acetylglucosamine 1-carboxyvinyltransferase (EC 2.5.1.7), encoded by Slackia_faecicanis_DSM_17537__.RAST.CDS.1080. MetaNetX MNXR55980.
- UDP-D-galactose(2-) -> UDP-D-galacto-1,4-furanose in the cytosol. UDPgalactopyranose mutase (EC 5.4.99.9), encoded by Slackia_faecicanis_DSM_17537__.RAST.CDS.149. MetaNetX MNXR55999.

Subsystem: Aminosugar metabolism